(S)-allantoin degradation in Strongylocentrotus purpuratus

Class: Nitrogen metabolism. Proteins placed by automatic annotation (unreviewed entries).

Sub-pathway: allantoate from (S)-allantoin
Step 1 of 1: allantoinase (EC 3.5.2.5). Genes: LOC577905 (A0A7M7NXF8), LOC105446769 (A0A7M7SZM7)
  (S)-allantoin + H2O = allantoate + H(+) [RHEA:17029]
